Organism: Tripterygium wilfordii
Source: MapMan bin assignment (PLAZA 5.0)

Genes assigned to this bin (2):
- TWI63G1598
- TWI36G0568

MapMan bin: Vesicle trafficking > post-Golgi trafficking > vesicle tethering > RAB-GTPase activities > B-class RAB GTPase
Identifier: 22.3.4.1.2
Parent bin: Vesicle trafficking > post-Golgi trafficking > vesicle tethering > RAB-GTPase activities
